# Fatty acid biosynthesis - Lactobacillus xylocopicola
KEGG pathway lxo00061
Organism: Lactobacillus xylocopicola (Prokaryotes > Bacteria > Bacilli > Lactobacillus)
Genes are placed on KEGG's reference pathway by orthology. The organism may not use every step.
Class: Metabolism > Lipid metabolism

Reactions
  Acetoacetyl-[acp] <=> (3R)-3-Hydroxybutanoyl-[acyl-carrier protein]. (3R)-3-Hydroxybutanoyl-[acyl-carrier protein] + NADP+ <=> Acetoacetyl-[acp] + NADPH + H+ (R04533, EC 1.1.1.100). Catalysed by 3-oxoacyl-[acyl-carrier protein] reductase: fabG (KIM322_04890).
  3-Oxohexanoyl-[acp] <=> (3R)-3-Hydroxyhexanoyl-[acyl-carrier protein]. (3R)-3-Hydroxyhexanoyl-[acyl-carrier protein] + NADP+ <=> 3-Oxohexanoyl-[acp] + NADPH + H+ (R04953, EC 1.1.1.100). Catalysed by 3-oxoacyl-[acyl-carrier protein] reductase: fabG.
  3-Oxooctanoyl-[acp] <=> (3R)-3-Hydroxyoctanoyl-[acyl-carrier protein]. (3R)-3-Hydroxyoctanoyl-[acyl-carrier protein] + NADP+ <=> 3-Oxooctanoyl-[acp] + NADPH + H+ (R04536, EC 1.1.1.100). Catalysed by 3-oxoacyl-[acyl-carrier protein] reductase: fabG.
  3-Oxodecanoyl-[acp] <=> (3R)-3-Hydroxydecanoyl-[acyl-carrier protein]. (3R)-3-Hydroxydecanoyl-[acyl-carrier protein] + NADP+ <=> 3-Oxodecanoyl-[acp] + NADPH (R04534, EC 1.1.1.100). Catalysed by 3-oxoacyl-[acyl-carrier protein] reductase: fabG.
  3-Oxododecanoyl-[acp] <=> (3R)-3-Hydroxydodecanoyl-[acyl-carrier protein]. (3R)-3-Hydroxydodecanoyl-[acyl-carrier protein] + NADP+ <=> 3-Oxododecanoyl-[acp] + NADPH + H+ (R04964, EC 1.1.1.100). Catalysed by 3-oxoacyl-[acyl-carrier protein] reductase: fabG.
  3-Oxotetradecanoyl-[acp] <=> (3R)-3-Hydroxytetradecanoyl-[acyl-carrier protein]. (3R)-3-Hydroxytetradecanoyl-[acyl-carrier protein] + NADP+ <=> 3-Oxotetradecanoyl-[acp] + NADPH + H+ (R04566, EC 1.1.1.100). Catalysed by 3-oxoacyl-[acyl-carrier protein] reductase: fabG.
  3-Oxohexadecanoyl-[acp] <=> (3R)-3-Hydroxypalmitoyl-[acyl-carrier protein]. (3R)-3-Hydroxypalmitoyl-[acyl-carrier protein] + NADP+ <=> 3-Oxohexadecanoyl-[acp] + NADPH + H+ (R04543, EC 1.1.1.100). Catalysed by 3-oxoacyl-[acyl-carrier protein] reductase: fabG.
  3-Oxoacyl-[acyl-carrier protein] <=> (3R)-3-Hydroxyacyl-[acyl-carrier protein]. (3R)-3-Hydroxyacyl-[acyl-carrier protein] + NADP+ <=> 3-Oxoacyl-[acyl-carrier protein] + NADPH + H+ (R02767, EC 1.1.1.100). Catalysed by 3-oxoacyl-[acyl-carrier protein] reductase: fabG.
  3-Oxostearoyl-[acp] <=> (3R)-3-Hydroxyoctadecanoyl-[acyl-carrier protein]. 3-Oxostearoyl-[acp] + NADPH + H+ <=> (3R)-3-Hydroxyoctadecanoyl-[acyl-carrier protein] + NADP+ (R07763, EC 1.1.1.100). Catalysed by 3-oxoacyl-[acyl-carrier protein] reductase: fabG.

Other genes on the map
  acpP (KIM322_09370): acyl carrier protein [K02078]
